(R)-pantothenate biosynthesis in Actinokineospora auranticolor

Class: Cofactor biosynthesis. Proteins placed by automatic annotation (unreviewed entries).

Sub-pathway: (R)-pantoate from 3-methyl-2-oxobutanoate
Step 1 of 2: 3-methyl-2-oxobutanoate hydroxymethyltransferase (EC 2.1.2.11). Genes: panB (CLV40_12817, A0A2S6GDV3)
  (6R)-5,10-methylene-5,6,7,8-tetrahydrofolate + 3-methyl-2-oxobutanoate + H2O = 2-dehydropantoate + (6S)-5,6,7,8-tetrahydrofolate [RHEA:11824]

Sub-pathway: beta-alanine from L-aspartate
Step 1 of 1: aspartate 1-decarboxylase (EC 4.1.1.11). Genes: panD (CLV40_12775, A0A2S6GE83)
  L-aspartate + H(+) = beta-alanine + CO2 [RHEA:19497]

Sub-pathway: (R)-pantothenate from (R)-pantoate and beta-alanine
Step 1 of 1: pantoate--beta-alanine ligase (AMP-forming) (EC 6.3.2.1). Genes: panC (CLV40_12776, A0A2S6GE96)
  (R)-pantoate + beta-alanine + ATP = (R)-pantothenate + AMP + diphosphate + H(+) [RHEA:10912]
